Gut microbiome atlas model msp_1163: Thiamine metabolism
Organism: unclassified Ruminococcaceae (metagenomic species pangenome msp_1163)
8 reactions.
The model file names no subsystems; reactions are grouped by the subsystem or pathway that their identifiers have in BiGG, VMH, KEGG or MetaCyc, so a group may be only a fragment of its pathway.

reaction | equation | compartment | EC | gene rule | PMID
ATP:4-amino-5-hydroxymethyl-2-methylpyrimidine 5-phosphotransferase | ATP + Toxopyrimidine -> ADP + 4-Amino-5-phosphomethyl-2-methylpyrimidine | cytosol | 2.7.1.49 | - | -
ATP:4-amino-2-methyl-5-phosphomethylpyrimidine phosphotransferase | ATP + 4-Amino-5-phosphomethyl-2-methylpyrimidine <-> ADP + 4-Amino-2-methyl-5-diphosphomethylpyrimidine | cytosol | 2.7.4.7 | - | -
2-Methyl-4-amino-5-hydroxymethylpyrimidine-diphosphate:4-methyl-5- | H+ + 4-Methyl-5--2-phosphoethyl-thiazole + 4-Amino-2-methyl-5-diphosphomethylpyrimidine <-> PPi + Thiamine phosphate | cytosol | 2.5.1.3 | - | -
thiamin phosphatase, extracellular | H2O + Thiamine phosphate -> Phosphate + H+ + Thiamin | cytosol | 3.1.3.-, 3.1.3.2 | - | -
ATP:thiamin pyrophosphotransferase | ATP + Thiamin -> AMP + TPP | cytosol | 2.7.6.2 | - | -
Thiamin diphosphate phosphohydrolase | H2O + TPP -> Phosphate + H+ + Thiamine phosphate | cytosol | 3.6.1.15 | - | -
1-Deoxy-D-xylulose-5-phosphate pyruvate-lyase (carboxylating) | Pyruvate + H+ + Glyceraldehyde3-phosphate -> CO2 + 1-deoxy-D-xylulose5-phosphate | cytosol | 2.2.1.7 | - | -
L-cysteine:[ThiI] sulfurtransferase | L-Cysteine + C15811 <-> L-Alanine + C15812 | cytosol | 2.8.1.7 | - | -